Organism: Gossypium hirsutum
Source: MapMan bin assignment (PLAZA 5.0)

Genes assigned to this bin (4):
Gohir.A06G041700, Gohir.A05G232400, Gohir.D06G042700, Gohir.D05G234800

MapMan bin: Protein modification > phosphorylation > protein kinase (TTK)
Identifier: 18.4.16
Parent bin: Protein modification > phosphorylation
